UDP-alpha-D-glucuronate biosynthesis in Bartonella tamiae Th239

Class: Nucleotide-sugar biosynthesis. Proteins placed by automatic annotation (unreviewed entries).

Sub-pathway: UDP-alpha-D-glucuronate from UDP-alpha-D-glucose
Step 1 of 1: UDP-glucose 6-dehydrogenase (EC 1.1.1.22). Genes: ME5_01640 (J0R0P5)
  UDP-alpha-D-glucose + 2 NAD(+) + H2O = UDP-alpha-D-glucuronate + 2 NADH + 3 H(+) [RHEA:23596]
